Glycine cleavage in Neorickettsia sennetsu Miyayama

Genome GCF_000013165.1 (Alphaproteobacteria); 1 of 5 orthologous groups present.

- Lpd, Dihydrolipoyl dehydrogenase (COG1249; EC 1.8.1.4): NSE_RS01865 (WP_011451854.1, 457 aa), NSE_RS02705 (WP_041917514.1, 461 aa)
Not found in this genome: GcvP1 (COG0403), GcvP2 (COG1003), GcvT (COG0404), GcvH (COG0509)
